A KEGG organism pathway
Organism: Pollutimonas sp. M17 (Prokaryotes > Bacteria > Betaproteobacteria > Pollutimonas)
Projected from a reference pathway through KEGG orthologs, so not all of it need apply to this organism.

[Genes]
  secY (OEG81_17675): preprotein translocase subunit SecY [K03076]
  secE (OEG81_17890): preprotein translocase subunit SecE [K03073]
  secG (OEG81_12550): preprotein translocase subunit SecG [K03075]
  secD (OEG81_13820): protein translocase subunit SecD [K03072]
  secF (OEG81_13825): protein translocase subunit SecF [K03074]
  yajC (OEG81_13815): preprotein translocase subunit YajC [K03210]
  yidC (OEG81_18040): membrane protein insertase YidC [K03217]
  secA (OEG81_04005): preprotein translocase subunit SecA [K03070; EC 7.4.2.8]
  secB (OEG81_16330): protein-export chaperone SecB [K03071]
  ffh (OEG81_14715): signal recognition particle protein [K03106; EC 3.6.5.4]
  ffs (OEG81_04310): signal recognition particle sRNA small type [K01983]
  ftsY (OEG81_03345): signal recognition particle-docking protein FtsY [K03110]
  tatA (OEG81_00700): Sec-independent protein translocase subunit TatA [K03116]
  tatB (OEG81_00695): Sec-independent protein translocase protein TatB [K03117]
  tatC (OEG81_00690): twin-arginine translocase subunit TatC [K03118]
  lepB (OEG81_05585): signal peptidase I [K03100; EC 3.4.21.89]
  lspA (OEG81_07705): signal peptidase II [K03101; EC 3.4.23.36]

Name of this pathway: Protein export - Pollutimonas sp. M17
KEGG pathway poll03060
Class: Genetic Information Processing > Folding, sorting and degradation
